Organism: Alicyclobacillus hesperidum. Proteins placed by automatic annotation (unreviewed entries).

Sub-pathway: (S)-tetrahydrodipicolinate from L-aspartate
Step 1 of 4: aspartate kinase (EC 2.7.2.4). Genes: SAMN04489725_104104 (A0A1H2SLL9), SAMN04489725_12033 (A0A1H2XFZ9)
  L-aspartate + ATP = 4-phospho-L-aspartate + ADP [RHEA:23776]
Step 2 of 4: aspartate-semialdehyde dehydrogenase (EC 1.2.1.11). Genes: asd (SAMN04489725_104103, A0A1H2SJV1)
  L-aspartate 4-semialdehyde + phosphate + NADP(+) = 4-phospho-L-aspartate + NADPH + H(+) [RHEA:24284]
Step 3 of 4: 4-hydroxy-tetrahydrodipicolinate synthase (EC 4.3.3.7). Genes: dapA (SAMN04489725_104105, A0A1H2SKB5)
  L-aspartate 4-semialdehyde + pyruvate = (2S,4S)-4-hydroxy-2,3,4,5-tetrahydrodipicolinate + H2O + H(+) [RHEA:34171]
Step 4 of 4: 4-hydroxy-tetrahydrodipicolinate reductase (EC 1.17.1.8). Genes: dapB (SAMN04489725_11655, A0A1H2WRP2)
  (S)-2,3,4,5-tetrahydrodipicolinate + NAD(+) + H2O = (2S,4S)-4-hydroxy-2,3,4,5-tetrahydrodipicolinate + NADH + H(+) [RHEA:35323]
  (S)-2,3,4,5-tetrahydrodipicolinate + NADP(+) + H2O = (2S,4S)-4-hydroxy-2,3,4,5-tetrahydrodipicolinate + NADPH + H(+) [RHEA:35331]

Sub-pathway: LL-2,6-diaminopimelate from (S)-tetrahydrodipicolinate (acetylase route)
Step 1 of 3: tetrahydrodipicolinate N-acetyltransferase (EC 2.3.1.89). Genes: dapH (SAMN04489725_11227, A0A1H2VUA1)
  (S)-2,3,4,5-tetrahydrodipicolinate + acetyl-CoA + H2O = L-2-acetamido-6-oxoheptanedioate + CoA [RHEA:13085]
Step 3 of 3: N-acetyldiaminopimelate deacetylase (EC 3.5.1.47). Genes: SAMN04489725_11228 (A0A1H2VUG0)
  N-acetyl-(2S,6S)-2,6-diaminopimelate + H2O = (2S,6S)-2,6-diaminopimelate + acetate [RHEA:20405]

Sub-pathway: DL-2,6-diaminopimelate from LL-2,6-diaminopimelate
Step 1 of 1: diaminopimelate epimerase (EC 5.1.1.7). Genes: dapF (SAMN04489725_105190, A0A1H2TE06)
  (2S,6S)-2,6-diaminopimelate = meso-2,6-diaminopimelate [RHEA:15393]

Sub-pathway: L-lysine from DL-2,6-diaminopimelate
Step 1 of 1: diaminopimelate decarboxylase (EC 4.1.1.20). Genes: lysA (SAMN04489725_11032, A0A1H2V7R6)
  meso-2,6-diaminopimelate + H(+) = L-lysine + CO2 [RHEA:15101]

Pathway: L-lysine biosynthesis via DAP pathway (amino-acid biosynthesis) in Alicyclobacillus hesperidum.
